N-acetylneuraminate degradation in Puniceicoccus vermicola

Class: Amino-sugar metabolism. Proteins placed by automatic annotation (unreviewed entries).

Sub-pathway: D-fructose 6-phosphate from N-acetylneuraminate
Step 5 of 5: glucosamine-6-phosphate deaminase (EC 3.5.99.6). Genes: nagB (H5P30_14000, A0A7X1AZP2)
  alpha-D-glucosamine 6-phosphate + H2O = beta-D-fructose 6-phosphate + NH4(+) [RHEA:12172]
